N-acetylmuramate degradation in Caminicella sporogenes DSM 14501

Class: Amino-sugar metabolism. Proteins placed by automatic annotation (unreviewed entries).

Member: N-acetylmuramic acid 6-phosphate etherase (EC 4.2.1.126). Genes: murQ (SAMN02745883_01041, A0A1M6NZH8)
  N-acetyl-D-muramate 6-phosphate + H2O = N-acetyl-D-glucosamine 6-phosphate + (R)-lactate [RHEA:26410]
